Organism: Malus domestica
Source: MapMan bin assignment (PLAZA 5.0)

Genes assigned to this bin (1):
- MD13G1108600

MapMan bin: Photosynthesis > photophosphorylation > photosystem II > repair and reassembly cycle > assembly factor (HHL1)
Identifier: 1.1.1.4.6
Parent bin: Photosynthesis > photophosphorylation > photosystem II > repair and reassembly cycle
